Organism: Candidatus Acidianus copahuensis. Proteins placed by automatic annotation (unreviewed entries).

Sub-pathway: chorismate from D-erythrose 4-phosphate and phosphoenolpyruvate
Step 2 of 7: 3-dehydroquinate synthase (EC 4.2.3.4). Genes: aroB (CM19_06260, A0A031LPN4)
  7-phospho-2-dehydro-3-deoxy-D-arabino-heptonate = 3-dehydroquinate + phosphate [RHEA:21968]
Step 3 of 7: 3-dehydroquinate dehydratase (EC 4.2.1.10). Genes: aroD (CM19_06285, A0A031LPN9)
  3-dehydroquinate = 3-dehydroshikimate + H2O [RHEA:21096]
Step 4 of 7: shikimate dehydrogenase (NADP(+)) (EC 1.1.1.25). Genes: aroE (CM19_06265, A0A031LPF6)
  shikimate + NADP(+) = 3-dehydroshikimate + NADPH + H(+) [RHEA:17737]
Step 5 of 7: shikimate kinase (EC 2.7.1.71). Genes: aroK (CM19_06275, A0A031LRD6)
  shikimate + ATP = 3-phosphoshikimate + ADP + H(+) [RHEA:13121]
Step 6 of 7: 3-phosphoshikimate 1-carboxyvinyltransferase (EC 2.5.1.19). Genes: aroA (CM19_06280, A0A031LQE6)
  3-phosphoshikimate + phosphoenolpyruvate = 5-O-(1-carboxyvinyl)-3-phosphoshikimate + phosphate [RHEA:21256]
Step 7 of 7: chorismate synthase (EC 4.2.3.5). Genes: aroC (CM19_06270, A0A031LMU4)
  5-O-(1-carboxyvinyl)-3-phosphoshikimate = chorismate + phosphate [RHEA:21020]

Pathway: chorismate biosynthesis (metabolic intermediate biosynthesis) in Candidatus Acidianus copahuensis.
